Phenylacetate degradation in Oryzomonas rubra

Class: Aromatic compound metabolism. Proteins placed by automatic annotation (unreviewed entries).

Member: phenylacetate--CoA ligase (EC 6.2.1.30). Genes: ET418_00405 (A0A5A9XPD1), ET418_01295 (A0A5A9XQB9)
  2-phenylacetate + ATP + CoA = phenylacetyl-CoA + AMP + diphosphate [RHEA:20956]
